Glyoxylate and dicarboxylate metabolism - Kazachstania africana
KEGG pathway kaf00630
Organism: Kazachstania africana (Eukaryotes > Fungi > Ascomycetes > Saccharomycetes)
Projected from a reference pathway through KEGG orthologs, so not all of it need apply to this organism.
Class: Metabolism > Carbohydrate metabolism

Glyoxylate cycle (module M00012, complete in this genome)
1) Acetyl-CoA + Oxaloacetate <=> Citrate. Citrate + CoA <=> Acetyl-CoA + H2O + Oxaloacetate (R00351, EC 2.3.3.1). Catalysed by citrate synthase: KAFR0B01850 (KAFR_0B01850), KAFR0H03050 (KAFR_0H03050), KAFR0I02360 (KAFR_0I02360).
2) Citrate <=> cis-Aconitate. Citrate <=> cis-Aconitate + H2O (R01325, EC 4.2.1.3). Catalysed by aconitate hydratase: KAFR0F03060 (KAFR_0F03060), KAFR0I01310 (KAFR_0I01310).
3) cis-Aconitate <=> Isocitrate. Isocitrate <=> cis-Aconitate + H2O (R01900, EC 4.2.1.3). Catalysed by aconitate hydratase: KAFR0F03060, KAFR0I01310.
4) Isocitrate => Glyoxylate. Isocitrate <=> Succinate + Glyoxylate (R00479, EC 4.1.3.1). Catalysed by isocitrate/methylisocitrate lyase: KAFR0B01930 (KAFR_0B01930), KAFR0L00940 (KAFR_0L00940).
5) Acetyl-CoA + Glyoxylate <=> (S)-Malate. (S)-Malate + CoA <=> Acetyl-CoA + H2O + Glyoxylate (R00472, EC 2.3.3.9). Catalysed by malate synthase: KAFR0B04610 (KAFR_0B04610).
6) (S)-Malate <=> Oxaloacetate. (S)-Malate + NAD+ <=> Oxaloacetate + NADH + H+ (R00342, EC 1.1.1.37). Catalysed by malate dehydrogenase: KAFR0C01710 (KAFR_0C01710), KAFR0C03960 (KAFR_0C03960), KAFR0F02690 (KAFR_0F02690).

Photorespiration (module M00532, partly present)
1) D-Ribulose 1,5-bisphosphate => 2-Phosphoglycolate + 3-Phospho-D-glycerate. Reaction R03140. No gene is listed for this step.
2) 2-Phosphoglycolate => Glycolate. Reaction R01334. No gene is listed for this step.
3) Glycolate + Oxygen <=> Glyoxylate + Hydrogen peroxide. Reaction R00475. No gene is listed for this step.
4) Hydrogen peroxide => Oxygen. 2 Hydrogen peroxide <=> Oxygen + 2 H2O (R00009, EC 1.11.1.6). Catalysed by catalase: KAFR0E02930 (KAFR_0E02930).
5) From the product of step 3: Glyoxylate + L-Glutamate => 2-Oxoglutarate + Glycine. Glycine + 2-Oxoglutarate <=> Glyoxylate + L-Glutamate (R00372, EC 2.6.1.44). Catalysed by alanine-glyoxylate transaminase / serine-glyoxylate transaminase / serine-pyruvate transaminase: KAFR0C03500 (KAFR_0C03500).
- Alternative to step 5: Glyoxylate => Glycine. L-Alanine + Glyoxylate <=> Pyruvate + Glycine (R00369, EC 2.6.1.44). Catalysed by alanine-glyoxylate transaminase / serine-glyoxylate transaminase / serine-pyruvate transaminase: KAFR0C03500.
6) Glycine => L-Serine. 5,10-Methylenetetrahydrofolate + Glycine + H2O <=> Tetrahydrofolate + L-Serine (R00945, EC 2.1.2.1). Catalysed by glycine hydroxymethyltransferase: KAFR0C03490 (KAFR_0C03490), KAFR0C04320 (KAFR_0C04320), KAFR0D00990 (KAFR_0D00990).
7) L-Serine + Glyoxylate <=> Hydroxypyruvate + Glycine (R00588, EC 2.6.1.45). Catalysed by alanine-glyoxylate transaminase / serine-glyoxylate transaminase / serine-pyruvate transaminase: KAFR0C03500.
8) Hydroxypyruvate => D-Glycerate. D-Glycerate + NAD+ <=> Hydroxypyruvate + NADH + H+ (R01388, EC 1.1.1.26). Catalysed by glyoxylate reductase: KAFR0D03980 (KAFR_0D03980).
9) D-Glycerate => 3-Phospho-D-glycerate. ATP + D-Glycerate <=> ADP + 3-Phospho-D-glycerate (R01514, EC 2.7.1.31). Catalysed by D-glycerate 3-kinase: KAFR0B04030 (KAFR_0B04030).
10) From the product of step 7: Glycine => Ammonia. Glycine + Tetrahydrofolate + NAD+ <=> 5,10-Methylenetetrahydrofolate + Ammonia + CO2 + NADH + H+ (R01221, EC 1.4.1.27). Catalysed by glycine cleavage system P protein (glycine dehydrogenase): KAFR0A07180 (KAFR_0A07180); dihydrolipoyl dehydrogenase: KAFR0D01070 (KAFR_0D01070); glycine cleavage system T protein (aminomethyltransferase): KAFR0E01140 (KAFR_0E01140); glycine cleavage system H protein: KAFR0K00450 (KAFR_0K00450).

Further reactions
- Acetyl-CoA => Acetoacetyl-CoA. 2 Acetyl-CoA <=> CoA + Acetoacetyl-CoA (R00238, EC 2.3.1.9). Catalysed by acetyl-CoA C-acetyltransferase: KAFR0H01560 (KAFR_0H01560).
- Oxalate => Oxalyl-CoA. ATP + Oxalate + CoA <=> AMP + Diphosphate + Oxalyl-CoA (R01558, EC 6.2.1.8). Catalysed by oxalate---CoA ligase: KAFR0G02230 (KAFR_0G02230).
- Glycolate <=> Glyoxylate. Glycolate + NAD+ <=> Glyoxylate + NADH + H+ (R00717, EC 1.1.1.26). Catalysed by glyoxylate reductase: KAFR0D03980.
- L-Glutamate => L-Glutamine. ATP + L-Glutamate + Ammonia <=> ADP + Orthophosphate + L-Glutamine (R00253, EC 6.3.1.2). Catalysed by glutamine synthetase: KAFR0K02160 (KAFR_0K02160).
- Acetate => Acetyl-CoA. ATP + Acetate + CoA <=> AMP + Diphosphate + Acetyl-CoA (R00235, EC 6.2.1.1). Catalysed by acetyl-CoA synthetase: KAFR0B05980 (KAFR_0B05980), KAFR0I00210 (KAFR_0I00210).

Modules complete in this genome
- Glyoxylate cycle (M00012)
- Glycine cleavage system (M00621)
